A KEGG organism pathway
Organism: Amyelois transitella (navel orangeworm) (Eukaryotes > Animals > Insects > Lepidoptera)
Projected from a reference pathway through KEGG orthologs, so not all of it need apply to this organism.
Only part of this genome's gene assignments is listed here.

[Reactions]
- Phosphatidylcholine <=> Arachidonate. Phosphatidylcholine + H2O <=> 1-Acyl-sn-glycero-3-phosphocholine + Arachidonate (R01317, EC 3.1.1.4). Catalysed by secretory phospholipase A2: 106130105; phospholipase B1, membrane-associated: 106132476; calcium-independent phospholipase A2: iPLA2-VIA (106135037).
- Prostaglandin H2 <=> Prostaglandin E2 (R02265, EC 5.3.99.3). Catalysed by microsomal prostaglandin-E synthase 2: Su(P) (106133908).
- (5Z,13E)-11alpha-Hydroxy-9,15-dioxoprost-5,13-dienoate => (5Z)-11alpha-Hydroxy-9,15-dioxoprostanoate. (5Z)-11alpha-Hydroxy-9,15-dioxoprostanoate + NAD+ <=> (5Z,13E)-11alpha-Hydroxy-9,15-dioxoprost-5,13-dienoate + NADH + H+ (R04556, EC 1.3.1.48). Catalysed by prostaglandin reductase 1: 106142396.
- (5Z,13E)-11alpha-Hydroxy-9,15-dioxoprost-5,13-dienoate => (5Z)-11alpha-Hydroxy-9,15-dioxoprostanoate. (5Z)-11alpha-Hydroxy-9,15-dioxoprostanoate + NADP+ <=> (5Z,13E)-11alpha-Hydroxy-9,15-dioxoprost-5,13-dienoate + NADPH + H+ (R04557, EC 1.3.1.48). Catalysed by prostaglandin reductase 1: 106142396.
- Prostaglandin H2 => Prostaglandin F2alpha. Thioredoxin + Prostaglandin H2 <=> Thioredoxin disulfide + Prostaglandin F2alpha (R09506, EC 1.11.1.20). Catalysed by prostamide/prostaglandin F2alpha synthase: 106130436.
- Leukotriene A4 => Leukotriene B4. Leukotriene A4 + H2O <=> Leukotriene B4 (R03057, EC 3.3.2.6). Catalysed by leukotriene-A4 hydrolase: 106139534.
- Leukotriene B4 => 12-Keto-leukotriene B4. Leukotriene B4 + NAD+ <=> 12-Keto-leukotriene B4 + H+ + NADH (R03863, EC 1.3.1.48). Catalysed by prostaglandin reductase 1: 106142396.
- Leukotriene B4 => 12-Keto-leukotriene B4. Leukotriene B4 + NADP+ <=> 12-Keto-leukotriene B4 + H+ + NADPH (R03864, EC 1.3.1.48). Catalysed by prostaglandin reductase 1: 106142396.

The pathway described above: Arachidonic acid metabolism - Amyelois transitella (navel orangeworm)
KEGG pathway atra00590
Class: Metabolism > Lipid metabolism
